# Tyrosine Biosynthesis (PW401087)

Organism: Parabacteroides sp. D13
Category: Metabolic
Propagated by homology from PW000806

## Description
Tyrosine is one of the amino acid used in protein synthesis. The tyrosine biosynthesis pathways is connected with the chorismate biosynthesis pathway. Chorismate biosynthesis produce the chorismate, which can further be converted to prephenate by T-protein. Combined with cofactor, NAD, prephenate has been further converted to 4-Hydroxyphenylpyruvic acid by T-protein with generated NADH and carbon dioxide. Tyrosine aminotransferase catalyzes 4-Hydroxyphenylpyruvic acid to tyrosine, and also converts glutamic acid to oxoglutaric acid. Tyrosine will be further catalyzed into various molecules such as 2-iminoacetate, p-Cresol, 5'Deoxyadenosine and L-Methionine; or it will be exported from cell via the lysine exporter.

## Proteins
3-deoxy-7-phosphoheptulonate synthase; Aminotransferase; DNA primase

## Genes in the diagram
HMPREF0619_03705, HMPREF0619_02622, dapL, HMPREF0619_01078, dnaG

## Compounds and other labels in the diagram
2-iminoacetate; 4-Hydroxyphenylpyruvic acid; 5'-Deoxyadenosine; Carbon dioxide; Chorismate; DNA primase; Hydrogen Ion; L-Glutamic acid; L-Methionine; L-Tyrosine; NAD; NADH; NADP; NADPH; O-Phosphotyrosine; Oxoglutaric acid; p-Cresol; Phosphate; Prephenate; Protein; S-Adenosylmethionine; Water